MapMan bin: Protein biosynthesis > organelle machinery > plastidial ribosome biogenesis > small ribosomal subunit proteome > component bS18c
Species: Cucumis sativus
Database: MapMan bin assignment (MapMan store resource 536)
Identifier: 17.6.2.3.18
Parent bin: Protein biosynthesis > organelle machinery > plastidial ribosome biogenesis > small ribosomal subunit proteome

Genes assigned to this bin (1):
- yp_247621.1
